Carbohydrate metabolism > starch metabolism > biosynthesis > starch synthase activities > starch synthase (SSIII)
Allium sativum, MapMan bin assignment (PLAZA 5.0)

Identifier: 3.2.2.4.3
Parent bin: Carbohydrate metabolism > starch metabolism > biosynthesis > starch synthase activities

Genes assigned to this bin (1):
- Asa7G05725
